One subsystem of EMBL GEMs Marinobacter lutaoensis T5054, a genome-scale metabolic model of Marinobacter lutaoensis T5054: 19 reactions and 15 genes.
The model file names no subsystems; reactions are grouped by the subsystem or pathway that their identifiers have in BiGG, VMH, KEGG or MetaCyc, so a group may be only a fragment of its pathway.

- D-Arabinose 5-phosphate + H2O + Phosphoenolpyruvate → 3-Deoxy-D-manno-octulosonate 8-phosphate + Phosphate in the cytosol. 3-deoxy -D-manno-octulosonic -acid 8-phosphate synthase (EC 2.5.1.55), encoded by WP_076725639.1.
- H2O + 3-Deoxy-D-manno-octulosonate 8-phosphate → 3-Deoxy-D-manno-2-octulosonate + Phosphate in the cytosol. 3-deoxy-manno-octulosonate-8-phosphatase (EC 3.1.3.45), encoded by WP_076722488.1.
- CTP + 3-Deoxy-D-manno-2-octulosonate → CMP-3-deoxy-D-manno-octulosonate + Diphosphate in the cytosol. 3-deoxy-manno-octulosonate cytidylyltransferase (EC 2.7.7.38), encoded by WP_076722863.1.
- CMP-3-deoxy-D-manno-octulosonate + 2,3,2'3'-Tetrakis(beta-hydroxymyristoyl)-D-glucosaminyl-1,6-beta-D-glucosamine 1,4'-bisphosphate → CMP + H+ + KDO-lipid IV(A) in the cytosol. 3-deoxy-D-manno-octulosonic acid transferase (EC 2.4.99.12), encoded by WP_076723215.1.
- CMP-3-deoxy-D-manno-octulosonate + KDO-lipid IV(A) → CMP + H+ + KDO(2)-lipid IV(A) in the cytosol. 3-deoxy-D-manno-octulosonic acid transferase (EC 2.4.99.13), encoded by WP_076723215.1.
- Dodecanoyl-ACP (n-C12:0ACP) + KDO(2)-lipid IV(A) → Acyl carrier protein + KDO(2)-lipid IV(A) with laurate in the cytosol. Endotoxin Synthesis (lauroyl transferase) (EC 2.3.1.241), encoded by WP_076723214.1.
- (R)-3-Hydroxytetradecanoyl-[acyl-carrier protein] + UDP-N-acetyl-D-glucosamine ⇌ Acyl carrier protein + UDP-3-O-(3-hydroxytetradecanoyl)-N-acetylglucosamine in the cytosol. UDP-N-acetylglucosamine acyltransferase (EC 2.3.1.129), encoded by WP_076724364.1 or (WP_076722742.1 and WP_076724364.1).
- H2O + UDP-3-O-(3-hydroxytetradecanoyl)-N-acetylglucosamine → Acetate + UDP-3-O-(3-hydroxytetradecanoyl)-D-glucosamine in the cytosol. UDP-3-O-acetylglucosamine deacetylase (EC 3.5.1.108), encoded by WP_076725142.1.
- (R)-3-Hydroxytetradecanoyl-[acyl-carrier protein] + UDP-3-O-(3-hydroxytetradecanoyl)-D-glucosamine → Acyl carrier protein + H+ + UDP-2,3-bis(3-hydroxytetradecanoyl)glucosamine in the cytosol. UDP-3-O-(3-hydroxymyristoyl)glucosamine acyltransferase (EC 2.3.1.191), encoded by WP_076724362.1.
- 2,3-Bis(3-hydroxytetradecanoyl)-beta-D-glucosaminyl 1-phosphate + UDP-2,3-bis(3-hydroxytetradecanoyl)glucosamine → H+ + Lipid A Disaccharide + UDP in the cytosol. Lipid A disaccaride synthase (EC 2.4.1.182), encoded by WP_076724365.1.
- ATP + Lipid A Disaccharide → ADP + H+ + 2,3,2'3'-Tetrakis(beta-hydroxymyristoyl)-D-glucosaminyl-1,6-beta-D-glucosamine 1,4'-bisphosphate in the cytosol. Tetraacyldisaccharide 4'kinase (EC 2.7.1.130), encoded by WP_076722861.1.
- H2O + UDP-2,3-bis(3-hydroxytetradecanoyl)glucosamine → 2 H+ + 2,3-Bis(3-hydroxytetradecanoyl)-beta-D-glucosaminyl 1-phosphate + UMP in the cytosol. UDP-sugar hydrolase (EC 3.6.1.54), encoded by WP_076722761.1 or WP_076723392.1.
- KDO(2)-lipid IV(A) with laurate + Myristoyl-ACP (n-C14:0ACP) → Acyl carrier protein + KDO(2)-lipid (A) in the cytosol. Endotoxin Synthesis (myristoyl transferase) (EC 2.3.1.243), no gene assigned.
- ATP [cytosol] + H2O [cytosol] + KDO(2)-lipid (A) [cytosol] → ADP [cytosol] + H+ [cytosol] + Phosphate [cytosol] + KDO(2)-lipid (A) [periplasm]. Lipid A transport via ABC system (periplasm), encoded by WP_076725360.1 or WP_084206747.1.
- KDO(2)-lipid (A) [periplasm] → KDO(2)-lipid (A) [extracellular space]. Lipid A transport via vector (periplasm to extracellular), no gene assigned.
- Cis-hexadec-9-enoyl-[acyl-carrier protein] (n-C16:1) + KDO(2)-lipid IV(A) → Acyl carrier protein + KDO(2)-lipid IV(A) with palmitoleoyl in the cytosol. Endotoxin Synthesis (palmitoleoyl ACP), encoded by WP_076723214.1.
- KDO(2)-lipid IV(A) with palmitoleoyl + Myristoyl-ACP (n-C14:0ACP) → Acyl carrier protein + Cold adapted KDO(2)-lipid (A) in the cytosol. Endotoxin Synthesis (myristoyl transferase), no gene assigned.
- ATP [cytosol] + H2O [cytosol] + Cold adapted KDO(2)-lipid (A) [cytosol] → ADP [cytosol] + H+ [cytosol] + Phosphate [cytosol] + Cold adapted KDO(2)-lipid (A) [periplasm]. Lipid (cold) A transport via ABC system (periplasm), encoded by WP_084206747.1.
- Cold adapted KDO(2)-lipid (A) [periplasm] → Cold adapted KDO(2)-lipid (A) [extracellular space]. Cold lipid A transport via vector (periplasm to extracellular), no gene assigned.

Subsystem: Lipopolysaccharide Biosynthesis / Recycling